Pectin degradation in Mesorhizobium delmotii

Class: Glycan metabolism. Proteins placed by automatic annotation (unreviewed entries).

Sub-pathway: 2-dehydro-3-deoxy-D-gluconate from pectin
Step 4 of 5: 5-dehydro-4-deoxy-D-glucuronate isomerase (EC 5.3.1.17). Genes: kduI (BQ8482_180210, A0A2P9AIL5), kduI (BQ8482_370017, A0A2P9ART8)
  5-dehydro-4-deoxy-D-glucuronate = 3-deoxy-D-glycero-2,5-hexodiulosonate [RHEA:23896]
